Organism: Terfezia boudieri ATCC MYA-4762. Proteins placed by automatic annotation (unreviewed entries).

Sub-pathway: L-valine from pyruvate
Step 1 of 4: acetolactate synthase (EC 2.2.1.6). Genes: L211DRAFT_857507 (A0A3N4LQI3)
  2 pyruvate + H(+) = (2S)-2-acetolactate + CO2 [RHEA:25249]
Step 2 of 4: ketol-acid reductoisomerase (NADP(+)) (EC 1.1.1.86); ketol-acid reductoisomerase [NAD(P)(+)] (EC 1.1.1.383). Genes: L211DRAFT_778900 (A0A3N4LYE2)
  (2R)-2,3-dihydroxy-3-methylbutanoate + NADP(+) = (2S)-2-acetolactate + NADPH + H(+) [RHEA:22068]
  (2R,3R)-2,3-dihydroxy-3-methylpentanoate + NADP(+) = (S)-2-ethyl-2-hydroxy-3-oxobutanoate + NADPH + H(+) [RHEA:13493]
Step 3 of 4: dihydroxy-acid dehydratase (EC 4.2.1.9). Genes: L211DRAFT_827094 (A0A3N4LKK5)
  (2R)-2,3-dihydroxy-3-methylbutanoate = 3-methyl-2-oxobutanoate + H2O [RHEA:24809]
  (2R,3R)-2,3-dihydroxy-3-methylpentanoate = (S)-3-methyl-2-oxopentanoate + H2O [RHEA:27694]

Not placed at a step:
Other members. Genes: L211DRAFT_778113 (A0A3N4M3M2)

Pathway: L-valine biosynthesis (amino-acid biosynthesis) in Terfezia boudieri ATCC MYA-4762.
